Proline biosynthesis in Chenggangzhangella methanolivorans CHL1

Genome GCF_019797865.1 (Alphaproteobacteria); 2 of 4 orthologous groups present.

- ProB, Glutamate 5-kinase (COG0263; EC 2.7.2.11): K6K41_RS19655 (WP_261401896.1, 374 aa)
  L-glutamate + ATP = L-glutamyl 5-phosphate + ADP
- OCDMu, Ornithine cyclodeaminase (COG2423; EC 4.3.1.12): K6K41_RS19925 (WP_261401944.1, 321 aa)
  L-ornithine = L-proline + NH4(+)
Not found in this genome: ProA (COG0014), ProC (COG0345)
